# Longevity regulating pathway - Peromyscus maniculatus bairdii (prairie deer mouse)
KEGG pathway pmav04211
Organism: Peromyscus maniculatus bairdii (prairie deer mouse) (Eukaryotes > Animals > Mammals > Rodents)
Derived from the reference map by orthology, which does not show that the pathway is active here.
Only part of this genome's gene assignments is listed here.
Class: Organismal Systems > Aging

Regulation of longevity depends on genetic and environmental factors. Caloric restriction (CR), that is limiting food intake, is recognized in mammals as the best characterized and most reproducible strategy for extending lifespan. Four pathways have been implicated in mediating the CR effect. These are the insulin like growth factor (IGF-1)/insulin signaling pathway, the sirtuin pathway, the adenosine monophosphate (AMP) activated protein kinase (AMPK) pathway and the target of rapamycin (TOR) pathway. The collective response of these pathways to CR is believed to promote cellular fitness and ultimately longevity via activation of autophagy, stress defense mechanisms, and survival pathways while attenuating proinflammatory mediators and cellular growth. Furthermore, there is evidence supporting that life span extension can be achieved with pharmacologic agents that mimic the effects of caloric restriction, such as rapamycin, via mTOR signaling blockade, resveratrol, by activating SIRT1 activity, and metformin, which seems to be a robust stimulator of AMPK activity. As an aging suppressor, Klotho is an important molecule in aging processes and its overexpression results in longevity.

Interactions and regulation (reference wiring, genes placed by orthology)
- Key: -> activation, -| inhibition, => induced expression, =| repressed expression, --- binding, -+- dissociation, ..> indirect effect, -/- lost interaction, ... state change.
- Kl -| Insr; Irs1 group (Irs1, Irs2, Irs4, 102925735 [IRS3])
- Insr -> Irs1 group
- Irs1 group -> Pik3cb group (Pik3cb, Pik3ca, Pik3cd, Pik3r1, Pik3r2, Pik3r3)
- Pik3cb group -> Phosphatidylinositol-3,4,5-trisphosphate
- Phosphatidylinositol-3,4,5-trisphosphate -> Akt1/Akt2/Akt3
- Akt1/Akt2/Akt3 -> Adcy1 group (Adcy1, Adcy2, Adcy3, Adcy4, Adcy5, Adcy6, Adcy7, Adcy8, Adcy9)
- Akt1/Akt2/Akt3 -> Mtor/Rptor/Akt1s1 (phosphorylation)
- Akt1/Akt2/Akt3 -| the complex of Tsc2 + Tsc1
- Akt1/Akt2/Akt3 -| Foxo1/Foxo3 (phosphorylation)
- Adcy1 group -> 3',5'-Cyclic AMP
- 3',5'-Cyclic AMP -> Prkaca/Prkacb
- Prkaca/Prkacb -| Foxo1/Foxo3 (phosphorylation)
- Prkaca/Prkacb => Ehmt2/Ehmt1
- Foxo1/Foxo3 => Sod2; Cat; Atg5
- the complex of Tsc2 + Tsc1 -| Rheb
- Rheb -> Mtor/Rptor/Akt1s1
- Mtor/Rptor/Akt1s1 -> Rps6kb2/Rps6kb1 (phosphorylation)
- Mtor/Rptor/Akt1s1 -| the complex of Ulk1 + Rb1cc1 + Atg13 + Atg101; Eif4ebp1 (phosphorylation)
- Ins -> Insr
- Igf1 -> Igf1r
- Igf1r -> Hras/Kras/Nras
- Hras/Kras/Nras -> Pik3cb group
- Kl -| Igf1r
- Sirolimus -> Mtor/Rptor/Akt1s1
- Adipoq -> Adipor2/Adipor1/143272493 [ADIPOR]
- Adipor2/Adipor1/143272493 [ADIPOR] -> Appl1
- Appl1 -> Calcium cation
- Calcium cation -> Camkk2
- Camkk2 -> Prkaa1 group (Prkaa1, Prkaa2, Prkab1, Prkab2, Prkag3, Prkag1, Prkag2); Camk4 (phosphorylation)
- Prkaa1 group -> the complex of Tsc2 + Tsc1 (phosphorylation)
- Prkaa1 group -> NAD+
- Prkaa1 group -| Mtor/Rptor/Akt1s1
- Prkaa1 group -> Foxo1/Foxo3
- NAD+ -> Sirt1
- Sirt1 -> Ppargc1a; Foxo1/Foxo3
- Sirt1 -| Bax; Tp53; Nfkb1/Rela; Pparg
- Camk4 => Ppargc1a (indirect effect)
- Metformin -> Prkaa1 group (indirect effect)
- Metformin -| Mtor/Rptor/Akt1s1 (indirect effect)
- AMP -> Stk11 (indirect effect)
- Stk11 -> Prkaa1 group (phosphorylation)
- Tp53 => Sesn3/Sesn1/Sesn2
- Sesn3/Sesn1/Sesn2 -> Prkaa1 group
- Resveratrol -> Sirt1 (indirect effect)

Genes
- Pik3cb (102906892): phosphatidylinositol-4,5-bisphosphate 3-kinase catalytic subunit alpha/beta/delta [K00922; EC 2.7.1.153]
- Pik3ca (102918619): phosphatidylinositol-4,5-bisphosphate 3-kinase catalytic subunit alpha/beta/delta [K00922; EC 2.7.1.153]
- Pik3cd (102928290): phosphatidylinositol-4,5-bisphosphate 3-kinase catalytic subunit alpha/beta/delta [K00922; EC 2.7.1.153]
- Bax (102925506): apoptosis regulator BAX [K02159]
- Nfkb1 (102922508): nuclear factor NF-kappa-B p105 subunit [K02580]
- Pik3r1 (102905601): phosphoinositide-3-kinase regulatory subunit alpha/beta/delta [K02649]
- Pik3r2 (102908587): phosphoinositide-3-kinase regulatory subunit alpha/beta/delta [K02649]
- Pik3r3 (102926430): phosphoinositide-3-kinase regulatory subunit alpha/beta/delta [K02649]
- Hras (102905357): GTPase HRas [K02833]
- Cat (102906934): catalase [K03781; EC 1.11.1.6]
- Prkaca (102906259): (RefSeq) cAMP-dependent protein kinase catalytic subunit alpha isoform X1 [K04345; EC 2.7.11.11]
- Prkacb (102911827): (RefSeq) cAMP-dependent protein kinase catalytic subunit beta isoform X1 [K04345; EC 2.7.11.11]
- Atf4 (102903203): cyclic AMP-dependent transcription factor ATF-4 [K04374]
- Atf2 (102910820): cyclic AMP-dependent transcription factor ATF-2 [K04450]
- Tp53 (102922013): (RefSeq) cellular tumor antigen p53 isoform X1 [K04451]
- Akt1 (102913956): (RefSeq) RAC-alpha serine\/threonine-protein kinase [K04456; EC 2.7.11.1]
- Akt2 (102916483): (RefSeq) RAC-beta serine\/threonine-protein kinase isoform X1 [K04456; EC 2.7.11.1]
- Akt3 (102925608): (RefSeq) RAC-gamma serine\/threonine-protein kinase isoform X1 [K04456; EC 2.7.11.1]
- Ins (102928305): insulin [K04526]
- Insr (102928259): (RefSeq) insulin receptor isoform X1 [K04527; EC 2.7.10.1]
- Sod2 (102912559): superoxide dismutase, Fe-Mn family [K04564; EC 1.15.1.1]
- Rps6kb2 (102910356): (RefSeq) ribosomal protein S6 kinase beta-2 [K04688; EC 2.7.11.1]
- Rps6kb1 (102921049): (RefSeq) ribosomal protein S6 kinase beta-1 isoform X2 [K04688; EC 2.7.11.1]
- Rela (102921752): transcription factor p65 [K04735]
- Igf1r (102917869): (RefSeq) insulin-like growth factor 1 receptor isoform X1 [K05087; EC 2.7.10.1]
- Igf1 (102916315): insulin-like growth factor 1 [K05459]
- Camk4 (102902995): (RefSeq) calcium\/calmodulin-dependent protein kinase type IV isoform X1 [K05869; EC 2.7.11.17]
- Creb1 (102909153): cyclic AMP-responsive element-binding protein 1 [K05870]
- Irs2 (102925488): insulin receptor substrate 2 [K07187]
- Prkaa1 (102912964): (RefSeq) 5'-AMP-activated protein kinase catalytic subunit alpha-1 isoform X1 [K07198; EC 2.7.11.31]
- Prkaa2 (102917053): (RefSeq) 5'-AMP-activated protein kinase catalytic subunit alpha-2 isoform X1 [K07198; EC 2.7.11.31]
- Prkab1 (102912712): 5'-AMP-activated protein kinase, regulatory beta subunit [K07199]
- Prkab2 (102915066): 5'-AMP-activated protein kinase, regulatory beta subunit [K07199]
- Prkag3 (102908929): 5'-AMP-activated protein kinase, regulatory gamma subunit [K07200]
- Prkag1 (102914507): 5'-AMP-activated protein kinase, regulatory gamma subunit [K07200]
- Prkag2 (102920786): 5'-AMP-activated protein kinase, regulatory gamma subunit [K07200]
- Foxo1 (102923303): forkhead box protein O1 [K07201]
- Ppargc1a (102927602): alpha peroxisome proliferator-activated receptor gamma coactivator 1-alpha [K07202]
- Mtor (102909047): (RefSeq) serine\/threonine-protein kinase mTOR [K07203; EC 2.7.11.1]
- Rptor (102926849): regulatory associated protein of mTOR [K07204]
- Eif4ebp1 (102925229): eukaryotic translation initiation factor 4E binding protein 1 [K07205]
- Tsc1 (102926319): tuberous sclerosis 1 [K07206]
- Tsc2 (102926104): tuberous sclerosis 2 [K07207]
- Rheb (102921108): Ras homolog enriched in brain [K07208]
- Adipoq (102917469): adiponectin [K07296]
- Adipor2 (102911008): adiponectin receptor [K07297]
- Adipor1 (102921256): adiponectin receptor [K07297]
- 143272493: adiponectin receptor [K07297]
- Stk11 (102907637): (RefSeq) serine\/threonine-protein kinase STK11 isoform X1 [K07298; EC 2.7.11.1]
- Camkk2 (102913974): (RefSeq) calcium\/calmodulin-dependent protein kinase kinase 2 isoform X1 [K07359; EC 2.7.11.17]
- Kras (102914260): GTPase KRas [K07827]
- Nras (102928135): GTPase NRas [K07828]
- Adcy1 (102907490): adenylate cyclase 1 [K08041; EC 4.6.1.1]
- Adcy2 (102910192): adenylate cyclase 2 [K08042; EC 4.6.1.1]
- Adcy3 (102929035): adenylate cyclase 3 [K08043; EC 4.6.1.1]
- Adcy4 (102916432): adenylate cyclase 4 [K08044; EC 4.6.1.1]
- Adcy5 (102925762): adenylate cyclase 5 [K08045; EC 4.6.1.1]
- Adcy6 (102911359): adenylate cyclase 6 [K08046; EC 4.6.1.1]
- Adcy7 (102912717): adenylate cyclase 7 [K08047; EC 4.6.1.1]
- Adcy8 (102916089): adenylate cyclase 8 [K08048; EC 4.6.1.1]
- Adcy9 (102903436): adenylate cyclase 9 [K08049; EC 4.6.1.1]
- Atg13 (102920021): autophagy-related protein 13 [K08331]
- Atg5 (102905146): autophagy-related protein 5 [K08339]
- Pparg (102904750): peroxisome proliferator-activated receptor gamma [K08530]
- Appl1 (102913823): DCC-interacting protein 13 alpha [K08733]
- Creb5 (102923834): cyclic AMP-responsive element-binding protein 5 [K09047]
- Creb3l2 (102916492): cyclic AMP-responsive element-binding protein 3 [K09048]
- Creb3l1 (102917159): cyclic AMP-responsive element-binding protein 3 [K09048]
- Creb3 (102918401): cyclic AMP-responsive element-binding protein 3 [K09048]
- Creb3l3 (102919478): cyclic AMP-responsive element-binding protein 3 [K09048]
- Creb3l4 (102925975): cyclic AMP-responsive element-binding protein 3 [K09048]
- Atf6b (102908850): cyclic AMP-dependent transcription factor ATF-6 beta [K09049]
- Foxo3 (102921257): forkhead box protein O3 [K09408]
- Sesn3 (102921199): sestrin 1/3 [K10141]
- Sesn1 (102922272): sestrin 1/3 [K10141]
- Sirt1 (102911983): (RefSeq) NAD-dependent protein deacetylase sirtuin-1 [K11411; EC 2.3.1.286]
- Ehmt2 (102918240): (RefSeq) histone-lysine N-methyltransferase EHMT2 isoform X3 [K11420; EC 2.1.1.355]
- Ehmt1 (102927527): (RefSeq) histone-lysine N-methyltransferase EHMT1 isoform X14 [K11420; EC 2.1.1.355]
- Kl (102903738): klotho [K14756; EC 3.2.1.31]
- Irs1 (102910396): insulin receptor substrate 1 [K16172]
- Akt1s1 (102907564): proline-rich AKT1 substrate 1 [K16184]
- 102925735: insulin receptor substrate 3 [K17445]
- Irs4 (102911330): insulin receptor substrate 4 [K17446]
- Rb1cc1 (102914501): RB1-inducible coiled-coil protein 1 [K17589]
- Atg101 (102926623): autophagy-related protein 101 [K19730]
- Sesn2 (102923902): sestrin 2 [K20394]
- Ulk1 (102926323): (RefSeq) serine\/threonine-protein kinase ULK1 isoform X1 [K21357; EC 2.7.11.1]
